One subsystem of AGORA2 Lachnospiraceae bacterium 2 1 58FAA, a genome-scale metabolic model of Lachnospiraceae bacterium 2 1 58FAA, version 2.01: 14 reactions and 17 genes.
Reactions are grouped by the subsystem they have in other AGORA2 strains.

1. 5-deoxyadenosine nuclosidase
   5-Deoxyadenosine + H2O -> 5-deoxyribose + Adenine  (cytoplasm)

2. acetylornithine transaminase, EC 2.6.1.11
   N(2)-acetyl-L-ornithine + 2-Oxoglutarate <-> 2-acetamido-5-oxopentanoate + L-glutamate  (cytoplasm)
   Genes: HMPREF0991_RS01365

3. glutamate 5-kinase, EC 2.7.2.11
   ATP + L-glutamate -> ADP + L-Glutamate 5-phosphate  (cytoplasm)
   Genes: HMPREF0991_RS01395

4. Glutamate-5-semialdehyde dehydrogenase, reversible, EC 1.2.1.41
   L-Glutamate 5-phosphate + H+ + NADPH <-> L-Glutamate 5-semialdehyde + NADP+ + phosphate  (cytoplasm)
   Genes: HMPREF0991_RS01390

5. ornithine transacetylase, EC 2.3.1.35
   N(2)-acetyl-L-ornithine + L-glutamate <-> N-acetyl-L-glutamate(2-) + Ornithine  (cytoplasm)
   Genes: HMPREF0991_RS01375

6. acetylglutamate kinase, EC 2.7.2.8
   N-acetyl-L-glutamate(2-) + ATP -> N-acetyl-L-gamma-glutamyl phosphate(3-) + ADP  (cytoplasm)
   Genes: HMPREF0991_RS01370

7. arginine decarboxylase, EC 4.1.1.19
   L-arginine + H+ -> agmatinium(2+) + CO2  (cytoplasm)
   Genes: HMPREF0991_RS14205

8. agmatinase, EC 3.5.3.11
   agmatinium(2+) + H2O -> Putrescine + Urea  (cytoplasm)
   Genes: HMPREF0991_RS14195

9. Carbamate kinase, EC 2.7.2.2
   ATP + CO2 + Ammonium <-> ADP + Carbamoyl phosphate + 2 H+  (cytoplasm)
   Genes: HMPREF0991_RS12190 or HMPREF0991_RS15535

10. L-Erythro-4-Hydroxyglutamate:2-Oxoglutarate Aminotransferase, EC 2.6.1.1
   2-Oxoglutarate + erythro-4-hydroxy-L-glutamate(1-) -> 4-hydroxy-2-oxoglutarate(2-) + L-glutamate  (cytoplasm)
   Genes: HMPREF0991_RS13920 or HMPREF0991_RS00730 or HMPREF0991_RS01055

11. 2-dehydro-3-deoxy-phosphogluconate aldolase, EC 4.1.2.14
   4-hydroxy-2-oxoglutarate(2-) <-> glyoxylate + Pyruvate  (cytoplasm)
   Genes: HMPREF0991_RS09245 and HMPREF0991_RS09245

12. methylthioadenosine nucleosidase, EC 3.2.2.16
   5-Methylthioadenosine + H2O -> 5-Methylthio-D-ribose + Adenine  (cytoplasm)
   Genes: (HMPREF0991_RS04850 or HMPREF0991_RS06100 or HMPREF0991_RS06130) and (HMPREF0991_RS06100 or HMPREF0991_RS04850 or HMPREF0991_RS06130)

13. L-ProlineNADP+ 5-oxidoreductase, EC 1.5.1.2
   NADP+ + L-proline <-> 1-Pyrroline-5-carboxylate + 2 H+ + NADPH  (cytoplasm)
   Genes: HMPREF0991_RS14025

14. L-ProlineNAD+ 5-Oxidoreductase, EC 1.5.1.2, 1.5.99.8
   NAD+ + L-proline -> 1-Pyrroline-5-carboxylate + 2 H+ + NADH  (cytoplasm)
   Genes: HMPREF0991_RS14025

Subsystem: Arginine and proline metabolism